# beta-Alanine metabolism - Propionibacterium australiense
KEGG pathway paus00410
Organism: Propionibacterium australiense (Prokaryotes > Bacteria > Actinomycetota > Propionibacterium)
Projected from a reference pathway through KEGG orthologs, so not all of it need apply to this organism.
Class: Metabolism > Metabolism of other amino acids

Reactions
- 3-Oxopropanoate => Acetyl-CoA. 3-Oxopropanoate + CoA + NAD+ <=> Acetyl-CoA + CO2 + NADH + H+ (R00705, EC 1.2.1.18, 1.2.1.27). Catalysed by malonate-semialdehyde dehydrogenase (acetylating) / methylmalonate-semialdehyde dehydrogenase: iolA (NCTC13651_00487), mmsA (NCTC13651_01389).
- 3-Oxopropanoate => Acetyl-CoA. 3-Oxopropanoate + CoA + NADP+ <=> Acetyl-CoA + CO2 + NADPH + H+ (R00706, EC 1.2.1.18). Catalysed by malonate-semialdehyde dehydrogenase (acetylating) / methylmalonate-semialdehyde dehydrogenase: iolA, mmsA.
- L-Aspartate => beta-Alanine. L-Aspartate <=> beta-Alanine + CO2 (R00489, EC 4.1.1.15). Catalysed by glutamate decarboxylase: gadB (NCTC13651_02548).
- 3-Aminopropanal => beta-Alanine. 3-Aminopropanal + NAD+ + H2O <=> beta-Alanine + NADH + H+ (R00904, EC 1.2.1.3). Catalysed by aldehyde dehydrogenase (NAD+): aldA (NCTC13651_02003).
- 4-Aminobutyraldehyde => 4-Aminobutanoate. 4-Aminobutyraldehyde + NAD+ + H2O <=> 4-Aminobutanoate + NADH + H+ (R02549, EC 1.2.1.3). Catalysed by aldehyde dehydrogenase (NAD+): aldA.
